Selenocysteinyl-tRNA(Sec) biosynthesis in Friedmanniomyces simplex

Class: Aminoacyl-tRNA biosynthesis. Proteins placed by automatic annotation (unreviewed entries).

Other members. Genes: B0A55_08035 (A0A4V5NFG6), B0A55_04066 (A0A4V5NGW4)
